A KEGG organism pathway
Organism: Firmicutes bacterium ASF500 (Prokaryotes > Bacteria > other Bacillota > unclassified Bacillota)
Genes are placed on KEGG's reference pathway by orthology. The organism may not use every step.
Only part of this genome's gene assignments is listed here.

Genes:
  rpoA (N510_002322): DNA-directed RNA polymerase subunit alpha [K03040; EC 2.7.7.6]
  rpoB (N510_003014): DNA-directed RNA polymerase subunit beta [K03043; EC 2.7.7.6]
  rpoC (N510_003015): DNA-directed RNA polymerase subunit beta' [K03046; EC 2.7.7.6]
  rpoZ (N510_000485): DNA-directed RNA polymerase subunit omega [K03060; EC 2.7.7.6]

This pathway is RNA polymerase - Firmicutes bacterium ASF500.
KEGG pathway fbs03020
Class: Genetic Information Processing > Transcription
